Glycogen biosynthesis in Tropicimonas sediminicola

Class: Glycan biosynthesis. Proteins placed by automatic annotation (unreviewed entries).

Member: glucose-1-phosphate adenylyltransferase (EC 2.7.7.27). Genes: glgC (SAMN05421757_102552, A0A239F9P6)
  alpha-D-glucose 1-phosphate + ATP + H(+) = ADP-alpha-D-glucose + diphosphate [RHEA:12120]
Member: starch synthase (EC 2.4.1.21). Genes: glgA (SAMN05421757_102553, A0A239F877)
  [(1->4)-alpha-D-glucosyl](n) + ADP-alpha-D-glucose = [(1->4)-alpha-D-glucosyl](n+1) + ADP + H(+) [RHEA:18189]
Other members. Genes: glgB (SAMN05421757_102551, A0A239FA67)
